Organism: Limosilactobacillus coleohominis 101-4-CHN. Proteins placed by automatic annotation (unreviewed entries).

Member: thymidylate synthase (EC 2.1.1.45). Genes: thyA (HMPREF0501_00207, C7XU41)
  dUMP + (6R)-5,10-methylene-5,6,7,8-tetrahydrofolate = 7,8-dihydrofolate + dTMP [RHEA:12104]

Pathway: dTTP biosynthesis (pyrimidine metabolism) in Limosilactobacillus coleohominis 101-4-CHN.
